L-proline biosynthesis in Pteropus vampyrus

Class: Amino-acid biosynthesis. Proteins placed by automatic annotation (unreviewed entries).

Sub-pathway: L-glutamate 5-semialdehyde from L-glutamate
Step 2 of 2: glutamate-5-semialdehyde dehydrogenase (EC 1.2.1.41); glutamate 5-kinase (EC 2.7.2.11). Genes: ALDH18A1 (A0A6P3QXU9)
  L-glutamate 5-semialdehyde + phosphate + NADP(+) = L-glutamyl 5-phosphate + NADPH + H(+) [RHEA:19541]
  L-glutamate + ATP = L-glutamyl 5-phosphate + ADP [RHEA:14877]

Sub-pathway: L-glutamate 5-semialdehyde from L-ornithine
Step 1 of 1: ornithine aminotransferase (EC 2.6.1.13). Genes: OAT (A0A6P3QIK0)
  a 2-oxocarboxylate + L-ornithine = L-glutamate 5-semialdehyde + an L-alpha-amino acid [RHEA:13877]
  L-ornithine + 2-oxoglutarate = L-glutamate 5-semialdehyde + L-glutamate [RHEA:25160]

Sub-pathway: L-proline from L-glutamate 5-semialdehyde
Step 1 of 1: pyrroline-5-carboxylate reductase (EC 1.5.1.2). Genes: PYCR2 (A0A6P3QJW5), PYCR3 (A0A6P3R8L0), LOC105310448 (A0A6P3RRU6)
  L-proline + NAD(+) = (S)-1-pyrroline-5-carboxylate + NADH + 2 H(+) [RHEA:14105]
  L-proline + NADP(+) = (S)-1-pyrroline-5-carboxylate + NADPH + 2 H(+) [RHEA:14109]
Step 1 of 1: pyrroline-5-carboxylate reductase (EC 1.5.1.2). Genes: PYCR1 (A0A6P3RCX2), PYCR3 (A0A6P6BM12)
  L-proline + NADP(+) = (S)-1-pyrroline-5-carboxylate + NADPH + 2 H(+) [RHEA:14109]
  L-proline + NAD(+) = (S)-1-pyrroline-5-carboxylate + NADH + 2 H(+) [RHEA:14105]
